glycogen biosynthesis II (from UDP-D-Glucose) in Globisporangium ultimum
Subsystem of 16bestgem Pythium ultimum, a genome-scale metabolic model of Globisporangium ultimum. It holds 3 reactions and 5 genes.

- UDP-α-D-glucose + a => an α-D-glucosyl-[glycogenin] + UDP + H+ in the cytosol. GLYCOGENIN-GLUCOSYLTRANSFERASE-RXN, encoded by (PYU1_T002538) or (PYU1_T004610 and PYU1_T003438) or (PYU1_T003438) or (PYU1_T008209).
- UDP-α-D-glucose + an α-D-glucosyl-[glycogenin] => (1,4-α-D-glucosyl)n-glucosyl glucogenin + UDP + H+ in the cytosol. RXN-7667, encoded by (PYU1_T004610 and PYU1_T003438) or (PYU1_T002538) or (PYU1_T003438) or (PYU1_T008209).
- a glucosylated glycogenin => a glycogen in the cytosol. 1,4-alpha-glucan branching enzyme, encoded by PYU1_T006447.